Organism: Desulfococcus multivorans DSM 2059. Proteins placed by automatic annotation (unreviewed entries).

Sub-pathway: prephenate from chorismate
Step 1 of 1: chorismate mutase (EC 5.4.99.5); prephenate dehydratase (EC 4.2.1.51). Genes: dsmv_0803 (S7TB32)
  chorismate = prephenate [RHEA:13897]
  prephenate + H(+) = 3-phenylpyruvate + CO2 + H2O [RHEA:21648]

Pathway: prephenate biosynthesis (metabolic intermediate biosynthesis) in Desulfococcus multivorans DSM 2059.
